A KEGG organism pathway
Organism: Sugiyamaella lignohabitans (Eukaryotes > Fungi > Ascomycetes > Dipodascomycetes)
Genes are placed on KEGG's reference pathway by orthology. The organism may not use every step.

[Genes]
OXA1 (AWJ20_2110): Oxa1p [K03217]
SRP54 (AWJ20_2350): Srp54p [K03106; EC 3.6.5.4]
SEC61 (AWJ20_1740): translocon subunit SEC61 [K10956]
SEC61 (AWJ20_2263): translocon subunit SEC61 [K10956]
SEC62 (AWJ20_2493): Sec63 complex subunit SEC62 [K12275]
SEC63 (AWJ20_72): protein-transporting protein SEC63 [K09540]
KAR2 (AWJ20_718): Hsp70 family ATPase KAR2 [K09490; EC 5.6.1.10]
SRP72 (AWJ20_982): Srp72p [K03108]
SRP68 (AWJ20_1232): Srp68p [K03107]
SEC65 (AWJ20_4367): Sec65p [K03105]
SRP101 (AWJ20_2462): Signal recognition particle receptor subunit alpha [K13431]
SRP102 (AWJ20_3391): Signal recognition particle receptor subunit beta [K12272]
GET3 (AWJ20_4835): guanine nucleotide exchange factor GET3 [K01551; EC 7.3.2.7, 7.3.-.-]
MDY2 (AWJ20_947): Mdy2p [K23388]
SGT2 (AWJ20_571): Sgt2p [K16365]
AWJ20_2689: hypothetical protein [K22386]
PHO88 (AWJ20_3530): Pho88p [K27165]
SPC1 (AWJ20_2395): Spc1p [K12946; EC 3.4.-.-]
SPC3 (AWJ20_2003): Spc3p [K12948; EC 3.4.-.-]
IMP2 (AWJ20_1315): Imp2p [K09648; EC 3.4.21.-]

This pathway is Protein export - Sugiyamaella lignohabitans.
KEGG pathway slb03060
Class: Genetic Information Processing > Folding, sorting and degradation
